Galactose metabolism - Cyanobium gracile
KEGG pathway cgc00052
Organism: Cyanobium gracile (Prokaryotes > Bacteria > Cyanobacteriota > Cyanobium)
Projected from a reference pathway through KEGG orthologs, so not all of it need apply to this organism.
Class: Metabolism > Carbohydrate metabolism

[UDP-Galf biosynthesis, UDP-Glc => UDP-Galf (module M01004, complete in this genome)]
1) UDP-glucose <=> UDP-alpha-D-galactose (R00291, EC 5.1.3.2). Catalysed by UDP-glucose 4-epimerase: Cyagr_1193, Cyagr_2149, Cyagr_2254, Cyagr_2259.
2) UDP-alpha-D-galactose <=> UDP-alpha-D-galactofuranose (R00505, EC 5.4.99.9). Catalysed by UDP-galactopyranose mutase: Cyagr_1179.

[Further reactions]
* alpha-D-Glucose <=> alpha-D-Glucose 6-phosphate. ATP + alpha-D-Glucose <=> ADP + alpha-D-Glucose 6-phosphate (R01786, EC 2.7.1.2). Catalysed by glucokinase: Cyagr_0391; glucokinase: Cyagr_0133.
* D-Glucose 1-phosphate <=> UDP-glucose. UTP + D-Glucose 1-phosphate <=> Diphosphate + UDP-glucose (R00289, EC 2.7.7.9). Catalysed by UTP---glucose-1-phosphate uridylyltransferase: Cyagr_2881.
* D-Glucose 1-phosphate <=> alpha-D-Glucose 6-phosphate (R00959, EC 5.4.2.2). Catalysed by phosphoglucomutase: Cyagr_1550.

[Modules complete in this genome]
* UDP-Galf biosynthesis, UDP-Glc => UDP-Galf (M01004)
